Protein lipoylation via endogenous pathway in Dichotomicrobium thermohalophilum

Class: Protein modification. Proteins placed by automatic annotation (unreviewed entries).

Sub-pathway: protein N(6)-(lipoyl)lysine from octanoyl-[acyl-carrier-protein]
Step 1 of 2: lipoyl(octanoyl) transferase (EC 2.3.1.181). Genes: lipB (BXY53_0910, A0A397Q8G8)
  octanoyl-[ACP] + L-lysyl-[protein] = N(6)-octanoyl-L-lysyl-[protein] + holo-[ACP] + H(+) [RHEA:17665]
Step 2 of 2: lipoyl synthase (EC 2.8.1.8). Genes: lipA (BXY53_1607, A0A397QE33)
  [[Fe-S] cluster scaffold protein carrying a second [4Fe-4S](2+) cluster] + N(6)-octanoyl-L-lysyl-[protein] + 2 oxidized [2Fe-2S]-[ferredoxin] + 2 S-adenosyl-L-methionine + 4 H(+) = [[Fe-S] cluster scaffold protein] + N(6)-[(R)-dihydrolipoyl]-L-lysyl-[protein] + 4 Fe(3+) + 2 hydrogen sulfide + 2 5'-deoxyadenosine + 2 L-methionine + 2 reduced [2Fe-2S]-[ferredoxin] [RHEA:16585]
